Organism: Kalanchoe laxiflora
Source: KlaxifloraCyc enzyme list, placed on PMN pathways by enzyme name (computationally predicted pathway/genome database)

Reaction steps:
1. 2 superoxide + 2 H+ => hydrogen peroxide + dioxygen (EC 1.15.1.1; location: periplasm (sensu Gram-negative Bacteria), cytosol)
   enzyme: superoxide dismutase, encoded by Kalax.0045s0119, Kalax.0127s0056, Kalax.0049s0126, Kalax.0046s0079, Kalax.0274s0007, Kalax.0001s0184, Kalax.0001s0203, Kalax.0073s0068, Kalax.0824s0011, Kalax.0381s0014, Kalax.0081s0025, Kalax.0481s0008, Kalax.0171s0002, Kalax.0201s0007, Kalax.0006s0021, Kalax.1314s0006, Kalax.0028s0056, Kalax.0013s0125
2. 2 hydrogen peroxide => 2 H2O + dioxygen (EC 1.11.1.6, 1.11.1.21; location: periplasm (sensu Gram-negative Bacteria), cytosol)
   enzyme: catalase, encoded by Kalax.0094s0059, Kalax.0158s0061, Kalax.0687s0016, Kalax.0714s0014, Kalax.0047s0102, Kalax.0131s0066, Kalax.0183s0060, Kalax.0010s0137, Kalax.0817s0004, Kalax.0208s0015, Kalax.1727s0002, Kalax.0151s0047, Kalax.0187s0005
3. hydrogen peroxide + Fe2+ => hydroxyl radical + OH- + Fe3+ (spontaneous)
   follows step 1
4. 2 glutathione + hydrogen peroxide => glutathione disulfide + 2 H2O (EC 1.11.1.9)
   enzyme: glutathione peroxidase, encoded by Kalax.0289s0038, Kalax.0045s0058, Kalax.0298s0034, Kalax.0084s0090, Kalax.0102s0057, Kalax.0033s0064, Kalax.0425s0031, Kalax.0025s0100, Kalax.0010s0278, Kalax.0262s0012, Kalax.0434s0030, Kalax.0185s0052, Kalax.0057s0155, Kalax.0006s0002, Kalax.0382s0032, Kalax.1028s0003, Kalax.0028s0031, Kalax.0205s0049, Kalax.0847s0011
   follows step 1

Genes (50): Kalax.0045s0119, Kalax.0127s0056, Kalax.0049s0126, Kalax.0046s0079, Kalax.0274s0007, Kalax.0001s0184, Kalax.0001s0203, Kalax.0073s0068, Kalax.0824s0011, Kalax.0381s0014, Kalax.0081s0025, Kalax.0481s0008, Kalax.0171s0002, Kalax.0201s0007, Kalax.0006s0021, Kalax.1314s0006, Kalax.0028s0056, Kalax.0013s0125, Kalax.0094s0059, Kalax.0158s0061, Kalax.0687s0016, Kalax.0714s0014, Kalax.0047s0102, Kalax.0131s0066, Kalax.0183s0060, Kalax.0010s0137, Kalax.0817s0004, Kalax.0208s0015, Kalax.1727s0002, Kalax.0151s0047, Kalax.0187s0005, Kalax.0289s0038, Kalax.0045s0058, Kalax.0298s0034, Kalax.0084s0090, Kalax.0102s0057, Kalax.0033s0064, Kalax.0425s0031, Kalax.0025s0100, Kalax.0010s0278, Kalax.0262s0012, Kalax.0434s0030, Kalax.0185s0052, Kalax.0057s0155, Kalax.0006s0002, Kalax.0382s0032, Kalax.1028s0003, Kalax.0028s0031, Kalax.0205s0049, Kalax.0847s0011

This is the pathway reactive oxygen species degradation

Identifier: DETOX1-PWY-1
Synonyms: removal of superoxide radicals
Pathway class: Reactive Oxygen Species Degradation
Sub-pathways: superoxide radicals degradation
Evidence in the reference record: computational
